Organism: Orbilia oligospora ATCC 24927. Proteins placed by automatic annotation (unreviewed entries).

Sub-pathway: L-kynurenine from L-tryptophan
Step 2 of 2: arylformamidase (EC 3.5.1.9). Genes: AOL_s00006g148 (G1WZU7)
  N-formyl-L-kynurenine + H2O = L-kynurenine + formate + H(+) [RHEA:13009]

Pathway: L-tryptophan degradation via kynurenine pathway (amino-acid degradation) in Orbilia oligospora ATCC 24927.
